A KEGG organism pathway
Organism: Ligilactobacillus agilis (Prokaryotes > Bacteria > Bacilli > Ligilactobacillus)
Projected from a reference pathway through KEGG orthologs, so not all of it need apply to this organism.

Reactions
* 1D-myo-Inositol 3-phosphate => myo-Inositol. 1D-myo-Inositol 3-phosphate + H2O <=> myo-Inositol + Orthophosphate (R01187, EC 3.1.3.25). Catalysed by myo-inositol-1(or 4)-monophosphatase: BEN83_05610.
* Inositol 1-phosphate => myo-Inositol. Inositol 1-phosphate + H2O <=> myo-Inositol + Orthophosphate (R01185, EC 3.1.3.25). Catalysed by myo-inositol-1(or 4)-monophosphatase: BEN83_05610.
* Glycerone phosphate => D-Glyceraldehyde 3-phosphate. D-Glyceraldehyde 3-phosphate <=> Glycerone phosphate (R01015, EC 5.3.1.1). Catalysed by triosephosphate isomerase (TIM): BEN83_00945.
* myo-Inositol 4-phosphate => myo-Inositol. myo-Inositol 4-phosphate + H2O <=> myo-Inositol + Orthophosphate (R01186, EC 3.1.3.25). Catalysed by myo-inositol-1(or 4)-monophosphatase: BEN83_05610.

The pathway described above: Inositol phosphate metabolism - Ligilactobacillus agilis
KEGG pathway lagl00562
Class: Metabolism > Carbohydrate metabolism
